Degradation of cysteine and homocysteine

Organism: Drosophila melanogaster
Source: Reactome R-DME-1614558; GO: sulfur amino acid catabolic process (GO:0000098)

Inferred computationally, by protein orthology, from the curated human pathway; names of forms and residue numbers follow that pathway's proteins.

References, PMID: 20162368

Part of: Sulfur amino acid metabolism
Contains the pathways:
- Sulfide oxidation to sulfate

Steps (the source gives no order):

(1) Cysteine is degraded to pyruvate and H2S
H2O + L-Cys => H2S + NH4+ + PYR + H+
Location: cytosol
Catalysed by: PXLP-K212-CTH tetramer, carbon-sulfur lyase activity (EC 4.4)
Where:
  L-Cys = L-cysteine zwitterion
  H2S = hydrosulfide
  PYR = pyruvate
  PXLP-K212-CTH tetramer = complex of 4 PXLP-K212-CTH
  PXLP-K212-CTH: with N6-pyridoxal phosphate-L-lysine at 212
References, PMID: 10212249, 19261609
Follows, from another pathway: PXLP-K212-CTH cleaves L-Cystathionine (in Cysteine formation from homocysteine)

(2) Homocysteine is degraded to oxobutanoate and H2S
H2O + HCYS => H2S + NH4+ + H+ + 2OBUTA
Location: cytosol
Catalysed by: PXLP-K212-CTH tetramer, homocysteine desulfhydrase activity (EC 4.4.1.2)
Where:
  HCYS = L-homocysteine zwitterion
  2OBUTA = 2-oxobutanoate
References, PMID: 10212249, 19261609
Follows, from another pathway: AHCY:NAD+ tetramer hydrolyses AdoHcy (in Sulfur amino acid metabolism)

(3) CDO1:Fe2+ oxidises L-Cys to 3-Sulfinoalanine
L-Cys + O2 => 3-Sulfinoalanine + H+
Location: cytosol
Catalysed by: CDO1:Fe2+, cysteine dioxygenase activity (EC 1.13.11.20)
Where:
  3-Sulfinoalanine = 3-sulfino-L-alanine(1-)
  CDO1:Fe2+ = complex of CDO1 (CG5493), Fe2+
References, PMID: 17135237
Follows, from another pathway: PXLP-K212-CTH cleaves L-Cystathionine (in Cysteine formation from homocysteine)

(4) ADO oxidises 2AET to HTAU
2AET + O2 => HTAU + H+
Location: cytosol
Catalysed by: ADO:Fe2+, cysteamine dioxygenase activity (EC 1.13.11.19)
Where:
  2AET = cysteaminium
  HTAU = hypotaurine zwitterion
  ADO:Fe2+ = complex of Fe2+, ADO (CG7550)
References, PMID: 17581819

(5) PXLP-K333-GADL1 decarboxylates CSA to HTAU
CSA + H+ => HTAU + CO2
Location: cytosol
Catalysed by: PXLP-K333-GADL1 dimer, carboxy-lyase activity (EC 4.1.1)
Where:
  CSA = 3-sulfino-L-alanine(1-)
  PXLP-K333-GADL1 dimer = complex of 2 Homologues of PXLP-K333-GADL1
  Homologues of PXLP-K333-GADL1 = any of Adc (b), Dmel\CG5618
  Adc (b): with N6-pyridoxal phosphate-L-lysine at 333
  Dmel\CG5618: with N6-pyridoxal phosphate-L-lysine at 333
References, PMID: 22718265, 29372909, 23038267

(6) Excess homocysteine yields homolanthionine and H2S
2 HCYS => HLAN + H2S + H+
Location: cytosol
Catalysed by: PXLP-K212-CTH tetramer, carbon-sulfur lyase activity (EC 4.4)
Positive regulators: HCYS
Where:
  HLAN = L-homolanthionine dizwitterion
References, PMID: 10212249, 19261609
Follows, from another pathway: AHCY:NAD+ tetramer hydrolyses AdoHcy (in Sulfur amino acid metabolism)

(7) Excess cysteine yields lanthionine and H2S
2 L-Cys => L-Lanthionine + H2S + H+
Location: cytosol
Catalysed by: PXLP-K212-CTH tetramer, carbon-sulfur lyase activity (EC 4.4)
Positive regulators: L-Cys
Where:
  L-Lanthionine = L-lanthionine dizwitterion
References, PMID: 10212249, 19261609
Follows, from another pathway: PXLP-K212-CTH cleaves L-Cystathionine (in Cysteine formation from homocysteine)

Genes (sub-pathways included) (9): CG30022, CG5493, CG5618, CG7550, Cth, Dic1, Sqor, b, shop